Tryptophan metabolism in Henningerozyma blattae
Subsystem of ecModel_batch_improved (Yeast-Species-GEMs, ec_Tetrapisispora_blattae_GEM), a genome-scale metabolic model of Henningerozyma blattae. It holds 21 reactions and 12 genes.

1. aldehyde dehydrogenase (acetylaldehyde, NAD) (r_0174), EC 1.2.1.5
   acetaldehyde + H2O + NAD -> acetate + 2 H+ + NADH  (mitochondrion)
   Genes: I2H5S2_TETBL

2. aldehyde dehydrogenase (acetylaldehyde, NADP) (r_0175), EC 1.2.1.5
   acetaldehyde + H2O + NADP(+) -> acetate + 2 H+ + NADPH  (mitochondrion)
   Genes: I2H5S2_TETBL

3. aldehyde dehydrogenase (indole-3-acetaldehyde, NAD) (r_0176), EC 1.2.1.5
   H2O + indol-3-ylacetaldehyde + NAD -> 2 H+ + indole-3-acetate + NADH  (mitochondrion)
   Genes: I2H5S2_TETBL

4. aldehyde dehydrogenase (indole-3-acetaldehyde, NADP) (r_0178), EC 1.2.1.5
   H2O + indol-3-ylacetaldehyde + NADP(+) -> 2 H+ + indole-3-acetate + NADPH  (mitochondrion)
   Genes: I2H5S2_TETBL

5. Aminobutyraldehyde dehydrogenase (r_0201), EC 1.2.1.5
   4-aminobutanal + H2O + NAD -> gamma-aminobutyrate + 2 H+ + NADH  (mitochondrion)
   Genes: I2H5S2_TETBL

6. catalase (r_0256), EC 1.11.1.6
   2 hydrogen peroxide -> 2 H2O + oxygen  (peroxisome)
   Genes: I2GUP3_TETBL

7. N-formyltyrosine oxidase (r_0763), EC 1.14.14.-
   H+ + 2 N-formyl-L-tyrosine + NADPH -> N,N'-diformyldityrosine + NADP(+)  (cytoplasm)
   Genes: I2GV95_TETBL and I2GV94_TETBL

8. aldehyde dehydrogenase (acetaldehyde, NADP) (r_0173), EC 1.2.1.4
   acetaldehyde + H2O + NADP(+) -> acetate + 2 H+ + NADPH  (cytoplasm)
   Genes: I2H5S2_TETBL

9. aldehyde dehydrogenase (indole-3-acetaldehyde, NADP) (r_0177), EC 1.2.1.4
   H2O + indol-3-ylacetaldehyde + NADP(+) -> 2 H+ + indole-3-acetate + NADPH  (cytoplasm)
   Genes: I2H5S2_TETBL

10. phytoceramidase (r_0920), EC 1.14.14.-
   cerotic acid + phytosphingosine -> ceramide-2 (C26)  (endoplasmic reticulum)
   Genes: I2GV95_TETBL

11. 2-aminoadipate transaminase (r_0018), EC 2.6.1.39, 2.6.1.57, 2.6.1.7
   2-oxoadipic acid + L-glutamate -> 2-oxoglutarate + L-2-aminoadipate  (cytoplasm)
   Genes: I2GZS2_TETBL

12. 2-aminoadipate transaminase (reversible) (r_0018_REV), EC 2.6.1.39, 2.6.1.57, 2.6.1.7
   2-oxoglutarate + L-2-aminoadipate -> 2-oxoadipic acid + L-glutamate  (cytoplasm)
   Genes: I2GZS2_TETBL

13. acetyl-CoA C-acetyltransferase (r_0103), EC 2.3.1.9
   2 acetyl-CoA -> acetoacetyl-CoA + coenzyme A  (cytoplasm)
   Genes: I2GV12_TETBL

14. acetyl-CoA C-acetyltransferase (reversible) (r_0103_REV), EC 2.3.1.9
   acetoacetyl-CoA + coenzyme A -> 2 acetyl-CoA  (cytoplasm)
   Genes: I2GV12_TETBL

15. acetyl-CoA C-acetyltransferase (r_0104), EC 2.3.1.9
   2 acetyl-CoA -> acetoacetyl-CoA + coenzyme A  (mitochondrion)
   Genes: I2GV12_TETBL

16. acetyl-CoA C-acetyltransferase (reversible) (r_0104_REV), EC 2.3.1.9
   acetoacetyl-CoA + coenzyme A -> 2 acetyl-CoA  (mitochondrion)
   Genes: I2GV12_TETBL

17. glycine-cleavage complex (lipoamide) (arm) (arm_r_0505)
   dihydrolipoamide + NAD -> pmet_r_0505  (mitochondrion)
   Genes: (I2H426_TETBL and I2H784_TETBL and I2H308_TETBL and I2H6V4_TETBL) or (I2H7R0_TETBL and I2H308_TETBL and I2H4X9_TETBL)

18. glycine-cleavage complex (lipoamide) (No1) (r_0505No1)
   3.0899e-07 prot_I2H308 [cytoplasm] + 3.0899e-07 prot_I2H426 [cytoplasm] + 3.0899e-07 prot_I2H6V4 [cytoplasm] + 3.0899e-07 prot_I2H784 [cytoplasm] + pmet_r_0505 [mitochondrion] -> H+ [mitochondrion] + lipoamide [mitochondrion] + NADH [mitochondrion]
   Genes: I2H426_TETBL and I2H784_TETBL and I2H308_TETBL and I2H6V4_TETBL

19. oxoglutarate dehydrogenase (lipoamide) (No1) (r_0832No1)
   2-oxoglutarate [mitochondrion] + H+ [mitochondrion] + lipoamide [mitochondrion] + 4.2801e-07 prot_I2H308 [cytoplasm] + 4.2801e-07 prot_I2H4X9 [cytoplasm] + 4.2801e-07 prot_I2H7R0 [cytoplasm] -> carbon dioxide [mitochondrion] + S(8)-succinyldihydrolipoamide [mitochondrion]
   Genes: I2H7R0_TETBL and I2H308_TETBL and I2H4X9_TETBL

20. oxoglutarate dehydrogenase (dihydrolipoamide S-succinyltransferase) (No1) (r_0831No1)
   coenzyme A [mitochondrion] + S(8)-succinyldihydrolipoamide [mitochondrion] + 3.0899e-07 prot_I2H308 [cytoplasm] + 3.0899e-07 prot_I2H4X9 [cytoplasm] + 3.0899e-07 prot_I2H7R0 [cytoplasm] -> dihydrolipoamide [mitochondrion] + succinyl-CoA [mitochondrion]
   Genes: I2H7R0_TETBL and I2H308_TETBL and I2H4X9_TETBL

21. glycine-cleavage complex (lipoamide) (No2) (r_0505No2)
   3.0899e-07 prot_I2H308 [cytoplasm] + pmet_r_0505 [mitochondrion] + 3.0899e-07 prot_I2H4X9 [cytoplasm] + 3.0899e-07 prot_I2H7R0 [cytoplasm] -> H+ [mitochondrion] + lipoamide [mitochondrion] + NADH [mitochondrion]
   Genes: I2H7R0_TETBL and I2H308_TETBL and I2H4X9_TETBL

Genes: I2GZS2_TETBL, I2GV12_TETBL, I2H5S2_TETBL, I2GUP3_TETBL, I2GV95_TETBL, I2GV94_TETBL, I2H426_TETBL, I2H784_TETBL, I2H308_TETBL, I2H6V4_TETBL, I2H7R0_TETBL, I2H4X9_TETBL